tRNA modification in Levilactobacillus brevis LMT1-73

Genome GCF_003813165.1 (Bacilli); 31 of 67 orthologous groups present.

- DusA, tRNA-dihydrouridine synthase (COG0042; EC 1.3.1.91): EGU21_RS03635 (WP_035463980.1, 331 aa), EGU21_RS05100 (WP_024855157.1, 340 aa)
- MiaA, tRNA A37 N6-isopentenylltransferase MiaA (COG0324; EC 2.5.1.75): EGU21_RS07285 (WP_039104788.1, 307 aa)
- TsaB, tRNA A37 threonylcarbamoyladenosine modification protein TsaB (COG1214): EGU21_RS05525 (WP_011667380.1, 240 aa)
- TsaC, tRNA A37 threonylcarbamoyladenosine synthetase subunit TsaC/SUA5/YrdC (COG0009; EC 2.7.7.87): EGU21_RS06195 (WP_039105101.1, 338 aa)
- TsaD, tRNA A37 threonylcarbamoyltransferase TsaD (COG0533; EC 2.3.1.234): EGU21_RS05535 (WP_039104990.1, 349 aa)
- TsaE, tRNA A37 threonylcarbamoyladenosine biosynthesis protein TsaE (COG0802): EGU21_RS05845 (WP_035464361.1, 157 aa)
- TrmB, tRNA G46 N7-methylase TrmB (COG0220; EC 2.1.1.33): EGU21_RS09925 (WP_039107541.1, 215 aa)
- TrmD, tRNA G37 N-methylase TrmD (COG0336; EC 2.1.1.228): EGU21_RS07550 (WP_021742575.1, 254 aa)
- MnmA, tRNA U34 2-thiouridine synthase MnmA/TrmU, contains the PP-loop ATPase domain (COG0482; EC 2.8.1.13): EGU21_RS09715 (WP_021741785.1, 375 aa)
- MnmE, tRNA U34 5-carboxymethylaminomethyl modifying GTPase MnmE/TrmE (COG0486): EGU21_RS02305 (WP_011668975.1, 464 aa)
- MnmG, tRNA U34 5-carboxymethylaminomethyl modifying enzyme MnmG/GidA (COG0445): EGU21_RS02300 (WP_021741374.1, 636 aa)
- PcnB, tRNA nucleotidyltransferase/poly(A) polymerase (COG0617; EC 2.7.7.72): EGU21_RS08455 (WP_039104577.1, 397 aa)
- QueA, S-adenosylmethionine:tRNA-ribosyltransferase-isomerase (queuine synthetase) (COG0809; EC 2.4.99.17): EGU21_RS06485 (WP_011667965.1, 344 aa)
- QueD, 6-pyruvoyl-tetrahydropterin synthase (COG0720; EC 4.1.2.50): EGU21_RS07800 (WP_096109959.1, 154 aa)
- Gcd14, tRNA A58 N-methylase Trm61 (COG2519; EC 2.1.1.220): EGU21_RS06920 (WP_024525384.1, 188 aa)
- SpoU, tRNA G18 (ribose-2'-O)-methylase SpoU (COG0566; EC 2.1.1.34): EGU21_RS05380 (WP_039104976.1, 255 aa), EGU21_RS07185 (WP_039104807.1, 256 aa)
- TadA, tRNA(Arg) A34 adenosine deaminase TadA (COG0590; EC 3.5.4.33): EGU21_RS05465 (WP_024525633.1, 183 aa)
- RluF, tRNA(Tyr)-35 pseudouridylate synthase RluF (COG1187): EGU21_RS06960 (WP_225421635.1, 172 aa), EGU21_RS08510 (WP_011667545.1, 240 aa)
- Tgt, Queuine/archaeosine tRNA-ribosyltransferase (COG0343; EC 2.4.2.29): EGU21_RS06490 (WP_011667964.1, 381 aa)
- TilS, tRNA(Ile)-lysidine synthase TilS/MesJ or tRNA-C32 2-thiocytidine synthase TtcA (COG0037; EC 6.3.4.19;EC 2.8.1.-): EGU21_RS05080 (WP_069360030.1, 450 aa)
- TmcAL, tRNA(Met) C34-N4-acetylcytidine synthase TmcAL (COG1323; EC 6.3.4.-): EGU21_RS07125 (WP_021741712.1, 382 aa)
- Trm4, tRNA-C34 or C48 C5-methylase Trm4/Trm9 (COG0144; EC:2.1.1.229;EC 2.1.1.-): EGU21_RS07430 (WP_069360113.1, 447 aa), EGU21_RS07945 (WP_039104668.1, 452 aa)
- TrmA, tRNA/tmRNA/rRNA uracil-C5-methylase, TrmA/RlmC/RlmD family (COG2265; EC 2.1.1.35;EC 2.1.1.189;EC 2.1.1.190): EGU21_RS01020 (WP_011668880.1, 487 aa), EGU21_RS10655 (WP_024526602.1, 455 aa)
- CmoM, tRNA-U34 5-carboxymethoxyuridine methylase CmoM (COG2227; EC:2.1.1.-): EGU21_RS07120 (WP_021741711.1, 247 aa)
- TapT, tRNA-U47 aminocarboxypropyltransferase TapT (COG1187; EC:2.5.1.25): EGU21_RS06960 (WP_225421635.1, 172 aa), EGU21_RS08510 (WP_011667545.1, 240 aa)
- TrmK, tRNA-A22 N1-methylase (COG2384; EC 2.1.1.217): EGU21_RS08570 (WP_021741029.1, 235 aa)
- TrmL, tRNA(Leu) C34 or U34 (ribose-2'-O)-methylase TrmL, contains SPOUT domain (COG0219; EC 2.1.1.207): EGU21_RS09840 (WP_011668185.1, 170 aa)
- TrmN6, tRNA1(Val) A37 N6-methylase TrmN6 (COG4123; EC 2.1.1.223): EGU21_RS09305 (WP_176552866.1, 251 aa)
- Trm14, tRNA-G6 N2-methylase Trm14 (COG0116; EC 2.1.1.256): EGU21_RS08025 (WP_039104646.1, 380 aa)
- TruA, tRNA-U38,U39,U40 pseudouridine synthase TruA (COG0101; EC 5.4.99.12): EGU21_RS10870 (WP_039107656.1, 265 aa)
- TruB, tRNA-U55 pseudouridine synthase TruB (COG0130; EC 5.4.99.25): EGU21_RS09200 (WP_039104498.1, 303 aa)
Not found in this genome: MiaB (COG0621), MiaE (COG4445), TcdA (COG1179), Bud32 (COG3642), Pcc1 (COG2892), Trm11 (COG1041), MnmC (COG4121), QueC (COG0603), QueE (COG0602), QueFC (COG0780), QueG (COG1600), CCA1 (COG1746), Cgi121 (COG1617), Pus10 (COG1258), SEN2 (COG1676), SelU (COG2603), Tan1 (COG1818), Thg1 (COG4021), TiaS (COG1571), TmcA (COG1444), Trl1 (COG5324), Trm5 (COG2520), Trm7 (COG0293), TrmFO (COG1206), TrmJ (COG0565), Dcm (COG0270), CmoB (COG0500), TrmO (COG1720), TrmR (COG4122), TrmY (COG1901), Trm1 (COG1867), Trm10 (COG2419), TruD (COG0585), Tyw1 (COG0731), Tyw3 (COG1590),  (COG2117)
